One subsystem of AGORA2 Lactobacillus amylolyticus DSM 11664, a genome-scale metabolic model of Lactobacillus amylolyticus DSM 11664, version 2.01: 55 reactions and 21 genes.
Reactions are grouped by the subsystem they have in other AGORA2 strains.

1. CDP-glycerol polyglycerophosphate glycerophosphotransferase
   N-Acetyl-beta-D-mannosaminyl-1,4-N-acetyl-D- glucosaminyldiphosphoundecaprenol + 45 CDPglycerol ⇌ 45 CMP + 45 H+ + Prenol-45n teichoic acid  (cytoplasm)

2. D-alanine-polyphosphoribitol ligase
   45 D-alanine + 45 ATP + Prenol-45n teichoic acid → 45 AMP + 45 H2O + 45 Diphosphate + Prenol-45n teichoic acid-alanine substituted  (cytoplasm)
   Genes: 585524.3.peg.673 and 585524.3.peg.674 and 585524.3.peg.675 and 585524.3.peg.676

3. Teichoic acid D-alanine substituted export
   Peptidoglycan polymer (n-1 subunits) + Prenol-45n teichoic acid-alanine substituted ⇌ glycerol teichoic acid (n=45), linked, D-ala substituted + Undecaprenyl phosphate  (cytoplasm)

4. UDP-N-acetylglucosamine:undecaprenylphosphate N-acetylglucosamine -1-phosphate transferase, EC 2.7.8.33
   UDP-N-acetyl-alpha-D-glucosamine(2-) + Undecaprenyl phosphate → UMP + Undecaprenyl diphospho N-acetyl-glucosamine  (cytoplasm)
   Genes: 585524.3.peg.1457

5. Minor teichoic acid synthesis (n=30)
   H2O + 30 UDP-N-acetyl-D-galactosamine(2-) + 30 UDPglucose ⇌ minor teichoic acid (acetylgalactosamine glucose phosphate, n=30) + 30 UDP + 30 UMP  (cytoplasm)

6. phospho-N-acetylmuramoyl-pentapeptide-transferase (gamma-glutamate), EC 2.7.8.13
   UDP-N-acetylmuramoyl-L-alanyl-gamma-D-glutamyl-L-lysyl-D-alanyl-D-alanine + Undecaprenyl phosphate → Undecaprenyl-diphospho-N-acetylmuramoyl-L-alanyl-gamma-D-glutamyl-L-lysyl-D-alanyl-D-alanine + UMP  (cytoplasm)
   Genes: 585524.3.peg.248

7. UDP-N-acetylglucosamine-N-acetylmuramyl-(pentapeptide)pyrophosphoryl-undecaprenol N-acetylglucosamine transferase, EC 2.4.1.227
   Undecaprenyl-diphospho-N-acetylmuramoyl-L-alanyl-gamma-D-glutamyl-L-lysyl-D-alanyl-D-alanine + UDP-N-acetyl-alpha-D-glucosamine(2-) → H+ + Undecaprenyl-diphospho-N-acetylmuramoyl-(N-acetylglucosamine)-L-alanyl-gamma-D-glutamyl-L-lysyl-D-alanyl-D-alanine + UDP  (cytoplasm)
   Genes: 585524.3.peg.250

8. glutamine synthetase (uaaGgla), EC 6.3.1.2
   ATP + Ammonium + Undecaprenyl-diphospho-N-acetylmuramoyl-(N-acetylglucosamine)-L-alanyl-gamma-D-glutamyl-L-lysyl-D-alanyl-D-alanine → ADP + H+ + phosphate + Undecaprenyl-diphospho-N-acetylmuramoyl-(N-acetylglucosamine)-L-alanyl-D-isoglutaminyl-L-lysyl-D-alanyl-D-alanine  (cytoplasm)
   Genes: 585524.3.peg.407

9. phospho-N-acetylmuramoyl-pentapeptide-transferase (meso-2,6-diaminopimelate), EC 2.7.8.13
   Undecaprenyl phosphate + UDP-N-acetylmuramoyl-L-alanyl-D-glutamyl-meso-2,6-diaminopimeloyl-D-alanyl-D-alanine → Undecaprenyl-diphospho-N-acetylmuramoyl-L-alanyl-D-glutamyl-meso-2,6-diaminopimeloyl-D-alanyl-D-alanine + UMP  (cytoplasm)
   Genes: 585524.3.peg.248

10. UDP-N-acetylglucosamine-N-acetylmuramyl-(pentapeptide)pyrophosphoryl-undecaprenol N-acetylglucosamine transferase, EC 2.4.1.227
   UDP-N-acetyl-alpha-D-glucosamine(2-) + Undecaprenyl-diphospho-N-acetylmuramoyl-L-alanyl-D-glutamyl-meso-2,6-diaminopimeloyl-D-alanyl-D-alanine → H+ + Undecaprenyl-diphospho-N-acetylmuramoyl-(N-acetylglucosamine)-L-ala-D-glu-meso-2,6-diaminopimeloyl-D-ala-D-ala + UDP  (cytoplasm)
   Genes: 585524.3.peg.250

11. glutamine synthetase (uaagmda), EC 6.3.1.2
   ATP + Ammonium + Undecaprenyl-diphospho-N-acetylmuramoyl-(N-acetylglucosamine)-L-ala-D-glu-meso-2,6-diaminopimeloyl-D-ala-D-ala → ADP + H+ + phosphate + Undecaprenyl-diphospho-N-acetylmuramoyl-(N-acetylglucosamine)-L-alanyl-D-glutaminyl-meso-2,6-diaminopimeloyl-D-alanyl-D-alanine  (cytoplasm)
   Genes: 585524.3.peg.407

12. Peptidoglycan subunit synthesis
   Peptidoglycan polymer (n-1 subunits) + H+ + Undecaprenyl-diphospho-N-acetylmuramoyl-(N-acetylglucosamine)-L-ala-D-glu-meso-2,6-diaminopimeloyl-D-ala-D-ala → Peptidoglycan polymer (n subunits) + CO2 + Undecaprenyl diphosphate  (cytoplasm)
   Genes: 585524.3.peg.480 or 585524.3.peg.7

13. undecaprenyl-diphosphatase, EC 3.6.1.27
   H2O + Undecaprenyl diphosphate → H+ + phosphate + Undecaprenyl phosphate  (cytoplasm)

14. Teichoic acid glucose substituted export
   Peptidoglycan polymer (n-1 subunits) + Prenol-45n teichoic acid-glucose substituted ⇌ glycerol teichoic acid (n=45), linked, glucose substituted + Undecaprenyl phosphate  (cytoplasm)

15. Teichoic acid unsubstituted export
   Peptidoglycan polymer (n-1 subunits) + Prenol-45n teichoic acid ⇌ glycerol teichoic acid (n=45), linked, unsubstituted + Undecaprenyl phosphate  (cytoplasm)

16. Polyglycerol-phosphate alpha-glucosyltransferase
   Prenol-45n teichoic acid + 45 UDPglucose ⇌ 45 H+ + Prenol-45n teichoic acid-glucose substituted + 45 UDP  (cytoplasm)
   Genes: 585524.3.peg.1594 or 585524.3.peg.377

17. glucosamine-1-phosphate N-acetyltransferase, EC 2.3.1.157
   Acetyl-CoA + D-Glucosamine 1-phosphate → N-Acetyl-D-glucosamine 1-phosphate + CoA + H+  (cytoplasm)
   Genes: 585524.3.816_5_4.peg

18. glutamine synthetase (uaaAgld), EC 6.3.1.2
   ATP + Ammonium + Undecaprenyl-diphospho-N-acetylmuramoyl-(N-acetylglucosamine)-L-alanyl-D-glutamyl-L-lysyl-D-alanyl-D-alanine → ADP + H+ + phosphate + Undecaprenyl-diphospho-N-acetylmuramoyl-(N-acetylglucosamine)-L-alanyl-D-glutaminyl-L-lysyl-D-alanyl-D-alanine  (cytoplasm)
   Genes: 585524.3.peg.407

19. Hexadecanoyl(palmitoyl)-glycerol-3-phosphate O-acyltransferase
   Glycerol 3-phosphate + fa6coa,Iso-C16:0 CoA Isohexadecanoyl-CoA ⇌ 1-hexadecanoyl-sn-glycerol 3-phosphate + CoA  (cytoplasm)
   Genes: 585524.3.peg.1349 and 585524.3.peg.343

20. phosphoglucosamine mutase, EC 5.4.2.10
   D-Glucosamine 1-phosphate ⇌ D-Glucosamine 6-phosphate  (cytoplasm)
   Genes: 585524.3.1005_3.peg or 585524.3.689_3.peg

21. Stearoyl-glycerol-3-phosphate O-acyltransferase
   Glycerol 3-phosphate + Stearoyl-CoA (n-C18:0CoA) → 1-octadecanoyl-sn-glycerol 3-phosphate + CoA  (cytoplasm)
   Genes: 585524.3.peg.1349 and 585524.3.peg.343

22. Tetradecanoyl-CoA(myristoyl)-glycerol-3-phosphate O-acyltransferase
   Glycerol 3-phosphate + Tetradecanoyl-CoA (n-C14:0CoA) ⇌ 1-tetradecanoyl-sn-glycerol 3-phosphate + CoA  (cytoplasm)
   Genes: 585524.3.peg.1349 and 585524.3.peg.343

23. Myristoyl-lipoteichoic acid synthesis n=24 linked glucose substituted
   Myristoyllipoteichoic acid (n=24), linked, unsubstituted + 24 UDPglucose ⇌ 24 H+ + Myristoyllipoteichoic acid (n=24), linked, glucose substituted + 24 UDP  (cytoplasm)
   Genes: 585524.3.peg.1594 or 585524.3.peg.377

24. Palmitoyl-lipoteichoic acid synthesis n=24 linked glucose substituted
   Palmitoyllipoteichoic acid (n=24), linked, unsubstituted + 24 UDPglucose ⇌ 24 H+ + Palmitoyllipoteichoic acid (n=24), linked, glucose substituted + 24 UDP  (cytoplasm)
   Genes: 585524.3.peg.1594 or 585524.3.peg.377

25. Stearoyl-lipoteichoic acsd synthesis n=24 linked glucose substituted
   Stearoyllipoteichoic acid (n=24), linked, unsubstituted + 24 UDPglucose ⇌ 24 H+ + Stearoyllipoteichoic acid (n=24), linked, glucose substituted + 24 UDP  (cytoplasm)
   Genes: 585524.3.peg.1594 or 585524.3.peg.377

26. Anteisopentadecanoyl-lipoteichoic acid synthesis n=24 linked glucose substituted
   Anteisopentadecanoyllipoteichoic acid (n=24), linked, unsubstituted + 24 UDPglucose ⇌ Anteisopentadecanoyllipoteichoic acid (n=24), linked, glucose substituted + 24 H+ + 24 UDP  (cytoplasm)
   Genes: 585524.3.peg.1594 or 585524.3.peg.377

27. Anteisoheptadecanoyl-lipoteichoic acid synthesis n=24 linked glucose substituted
   Anteisoheptadecanoyllipoteichoic acid (n=24), linked, unsubstituted + 24 UDPglucose ⇌ Anteisoheptadecanoyllipoteichoic acid (n=24), linked, glucose substituted + 24 H+ + 24 UDP  (cytoplasm)
   Genes: 585524.3.peg.1594 or 585524.3.peg.377

28. Isotetradecanoyl-lipoteichoic acid synthesis n=24 linked glucose substituted
   Isotetradecanoyllipoteichoic acid (n=24), linked, unsubstituted + 24 UDPglucose ⇌ 24 H+ + Isotetradecanoyllipoteichoic acid (n=24), linked, glucose substituted + 24 UDP  (cytoplasm)
   Genes: 585524.3.peg.1594 or 585524.3.peg.377

29. Isopentadecanoyl-lipoteichoic acid synthesis n=24 linked glucose substituted
   Isopentadecanoyllipoteichoic acid (n=24), linked, unsubstituted + 24 UDPglucose ⇌ 24 H+ + Isopentadecanoyllipoteichoic acid (n=24), linked, glucose substituted + 24 UDP  (cytoplasm)
   Genes: 585524.3.peg.1594 or 585524.3.peg.377

30. Isohexadecanoyl-lipoteichoic acid synthesis n=24 linked glucose substituted
   Isohexadecanoyllipoteichoic acid (n=24), linked, unsubstituted + 24 UDPglucose ⇌ 24 H+ + Isohexadecanoyllipoteichoic acid (n=24), linked, glucose substituted + 24 UDP  (cytoplasm)
   Genes: 585524.3.peg.1594 or 585524.3.peg.377

31. Isoheptadecanoyl-lipoteichoic acid synthesis n=24 linked glucose substituted
   Isoheptadecanoyllipoteichoic acid (n=24), linked, unsubstituted + 24 UDPglucose ⇌ 24 H+ + Isoheptadecanoyllipoteichoic acid (n=24), linked, glucose substituted + 24 UDP  (cytoplasm)
   Genes: 585524.3.peg.1594 or 585524.3.peg.377

32. Myristoyl-lipoteichoic acid synthesis n=24 unlinked D-alanine substituted
   24 D-alanine + 24 ATP + Myristoyllipoteichoic acid (n=24), linked, unsubstituted → 24 AMP + 24 H2O + Myristoyllipoteichoic acid (n=24), linked, D-alanine substituted + 24 Diphosphate  (cytoplasm)
   Genes: 585524.3.peg.676

33. Palmitoyl-lipoteichoic acid synthesis n=24 unlinked D-alanine substituted
   24 D-alanine + 24 ATP + Palmitoyllipoteichoic acid (n=24), linked, unsubstituted → 24 AMP + 24 H2O + Palmitoyllipoteichoic acid (n=24), linked, D-alanine substituted + 24 Diphosphate  (cytoplasm)
   Genes: 585524.3.peg.676

34. Stearoyl-lipoteichoic acid synthesis n=24 unlinked D-alanine substituted
   24 D-alanine + 24 ATP + Stearoyllipoteichoic acid (n=24), linked, unsubstituted → 24 AMP + 24 H2O + 24 Diphosphate + Stearoyllipoteichoic acid (n=24), linked, D-alanine substituted  (cytoplasm)
   Genes: 585524.3.peg.676

35. Anteisopentadecanoyl-lipoteichoic acid synthesis n=24 unlinked D-alanine substituted
   Anteisopentadecanoyllipoteichoic acid (n=24), linked, unsubstituted + 24 D-alanine + 24 ATP → Anteisopentadecanoyllipoteichoic acid (n=24), linked, D-alanine substituted + 24 AMP + 24 H2O + 24 Diphosphate  (cytoplasm)
   Genes: 585524.3.peg.676

36. Anteisoheptadecanoyl-lipoteichoic acid synthesis n=24 unlinked D-alanine substituted
   Anteisoheptadecanoyllipoteichoic acid (n=24), linked, unsubstituted + 24 D-alanine + 24 ATP → Anteisoheptadecanoyllipoteichoic acid (n=24), linked, D-alanine substituted + 24 AMP + 24 H2O + 24 Diphosphate  (cytoplasm)
   Genes: 585524.3.peg.676

37. Isotetradecanoyl-lipoteichoic acid synthesis n=24 unlinked D-alanine substituted
   24 D-alanine + 24 ATP + Isotetradecanoyllipoteichoic acid (n=24), linked, unsubstituted → 24 AMP + 24 H2O + Isotetradecanoyllipoteichoic acid (n=24), linked, D-alanine substituted + 24 Diphosphate  (cytoplasm)
   Genes: 585524.3.peg.676

38. Isopentadecanoyl-lipoteichoic acid synthesis n=24 unlinked D-alanine substituted
   24 D-alanine + 24 ATP + Isopentadecanoyllipoteichoic acid (n=24), linked, unsubstituted → 24 AMP + 24 H2O + Isopentadecanoyllipoteichoic acid (n=24), linked, D-alanine substituted + 24 Diphosphate  (cytoplasm)
   Genes: 585524.3.peg.676

39. Isohexadecanoyl-lipoteichoic acid synthesis n=24 unlinked D-alanine substituted
   24 D-alanine + 24 ATP + Isohexadecanoyllipoteichoic acid (n=24), linked, unsubstituted → 24 AMP + 24 H2O + Isohexadecanoyllipoteichoic acid (n=24), linked, D-alanine substituted + 24 Diphosphate  (cytoplasm)
   Genes: 585524.3.peg.676

40. Isoheptadecanoyl-lipoteichoic acid synthesis n=24 unlinked D-alanine substituted
   24 D-alanine + 24 ATP + Isoheptadecanoyllipoteichoic acid (n=24), linked, unsubstituted → 24 AMP + 24 H2O + Isoheptadecanoyllipoteichoic acid (n=24), linked, D-alanine substituted + 24 Diphosphate  (cytoplasm)
   Genes: 585524.3.peg.676

41. myristoyl-lipoteichoic acid synthesis (n=24), linked, N-acetylglucosamine substituted, EC 2.7.8.-
   Myristoyllipoteichoic acid (n=24), linked, unsubstituted + 24 UDP-N-acetyl-alpha-D-glucosamine(2-) ⇌ 24 H+ + Myristoyllipoteichoic acid (n=24), linked, N-acetyl-D-glucosamine + 24 UDP  (cytoplasm)
   Genes: 585524.3.peg.1457

42. palmitoyl-lipoteichoic acid synthesis (n=24), linked, N-acetylglucosamine substituted, EC 2.7.8.-
   Palmitoyllipoteichoic acid (n=24), linked, unsubstituted + 24 UDP-N-acetyl-alpha-D-glucosamine(2-) ⇌ 24 H+ + Palmitoyllipoteichoic acid (n=24), linked, N-acetyl-D-glucosamine + 24 UDP  (cytoplasm)
   Genes: 585524.3.peg.1457

43. stearoyl-lipoteichoic acid synthesis (n=24), linked, N-acetylglucosamine substituted, EC 2.7.8.-
   Stearoyllipoteichoic acid (n=24), linked, unsubstituted + 24 UDP-N-acetyl-alpha-D-glucosamine(2-) ⇌ 24 H+ + Stearoyllipoteichoic acid (n=24), linked, N-acetyl-D-glucosamine + 24 UDP  (cytoplasm)
   Genes: 585524.3.peg.1457

44. anteisopentadecanoyl-lipoteichoic acid synthesis (n=24), linked, N-acetylglucosamine substituted, EC 2.7.8.-
   Anteisopentadecanoyllipoteichoic acid (n=24), linked, unsubstituted + 24 UDP-N-acetyl-alpha-D-glucosamine(2-) ⇌ Anteisopentadecanoyllipoteichoic acid (n=24), linked, N-acetyl-D-glucosamine + 24 H+ + 24 UDP  (cytoplasm)
   Genes: 585524.3.peg.1457

45. anteisoheptadecanoyl-lipoteichoic acid synthesis (n=24), linked, N-acetylglucosamine substituted, EC 2.7.8.-
   Anteisoheptadecanoyllipoteichoic acid (n=24), linked, unsubstituted + 24 UDP-N-acetyl-alpha-D-glucosamine(2-) ⇌ Anteisoheptadecanoyllipoteichoic acid (n=24), linked, N-acetyl-D-glucosamine + 24 H+ + 24 UDP  (cytoplasm)
   Genes: 585524.3.peg.1457

46. isotetradecanoyl-lipoteichoic acid synthesis (n=24), linked, N-acetylglucosamine substituted, EC 2.7.8.-
   Isotetradecanoyllipoteichoic acid (n=24), linked, unsubstituted + 24 UDP-N-acetyl-alpha-D-glucosamine(2-) ⇌ 24 H+ + Isotetradecanoyllipoteichoic acid (n=24), linked, N-acetyl-D-glucosamine + 24 UDP  (cytoplasm)
   Genes: 585524.3.peg.1457

47. isopentadecanoyl-lipoteichoic acid synthesis (n=24), linked, N-acetylglucosamine substituted, EC 2.7.8.-
   Isopentadecanoyllipoteichoic acid (n=24), linked, unsubstituted + 24 UDP-N-acetyl-alpha-D-glucosamine(2-) ⇌ 24 H+ + Isopentadecanoyllipoteichoic acid (n=24), linked, N-acetyl-D-glucosamine + 24 UDP  (cytoplasm)
   Genes: 585524.3.peg.1457

48. isohexadecanoyl-lipoteichoic acid synthesis (n=24), linked, N-acetylglucosamine substituted, EC 2.7.8.-
   Isohexadecanoyllipoteichoic acid (n=24), linked, unsubstituted + 24 UDP-N-acetyl-alpha-D-glucosamine(2-) ⇌ 24 H+ + Isohexadecanoyllipoteichoic acid (n=24), linked, N-acetyl-D-glucosamine + 24 UDP  (cytoplasm)
   Genes: 585524.3.peg.1457

49. isoheptadecanoyl-lipoteichoic acid synthesis (n=24), linked, N-acetylglucosamine substituted, EC 2.7.8.-
   Isoheptadecanoyllipoteichoic acid (n=24), linked, unsubstituted + 24 UDP-N-acetyl-alpha-D-glucosamine(2-) ⇌ 24 H+ + Isoheptadecanoyllipoteichoic acid (n=24), linked, N-acetyl-D-glucosamine + 24 UDP  (cytoplasm)
   Genes: 585524.3.peg.1457

50. UDP-N-acetylenolpyruvoylglucosamine reductase, EC 1.1.1.158
   H+ + NADPH + UDP-N-acetyl-3-O-(1-carboxyvinyl)-D-glucosamine → NADP+ + UDP-N-acetylmuramate  (cytoplasm)
   Genes: 585524.3.peg.1012

51. UDP-N-acetylmuramoyl-L-alanine synthetase, EC 6.3.2.8
   L-alanine + ATP + UDP-N-acetylmuramate → ADP + H+ + phosphate + UDP-N-acetylmuramoyl-L-alanine  (cytoplasm)
   Genes: 585524.3.peg.464

52. UDP-N-acetylmuramoyl-L-alanyl-D-glutamate synthetase, EC 6.3.2.9
   ATP + D-Glutamate + UDP-N-acetylmuramoyl-L-alanine → ADP + H+ + phosphate + UDP-N-acetylmuramoyl-L-alanyl-D-glutamate  (cytoplasm)
   Genes: 585524.3.peg.249

53. UDP-N-acetylmuramoyl-L-alanyl-D-glutamyl-meso-2,6-diaminopimelate synthetase, EC 6.3.2.13
   meso-2,6-Diaminoheptanedioate + ATP + UDP-N-acetylmuramoyl-L-alanyl-D-glutamate → ADP + H+ + phosphate + UDP-N-acetylmuramoyl-L-alanyl-D-gamma-glutamyl-meso-2,6-diaminopimelate  (cytoplasm)

54. UDP-N-acetylmuramoyl-L-alanyl-D-glutamyl-meso-2,6-diaminopimeloyl-D-alanyl-D-alanine synthetase, EC 6.3.2.15
   D-Alanyl-D-alanine + ATP + UDP-N-acetylmuramoyl-L-alanyl-D-gamma-glutamyl-meso-2,6-diaminopimelate → ADP + H+ + phosphate + UDP-N-acetylmuramoyl-L-alanyl-D-glutamyl-meso-2,6-diaminopimeloyl-D-alanyl-D-alanine  (cytoplasm)
   Genes: 585524.3.peg.795

55. Undecaprenyl diphosphate synthase, EC 2.5.1.31
   Farnesyl diphosphate + 8 Isopentenyl diphosphate → 8 Diphosphate + Undecaprenyl diphosphate  (cytoplasm)

Genes: 585524.3.peg.1457, 585524.3.peg.673, 585524.3.peg.674, 585524.3.peg.675, 585524.3.peg.676, 585524.3.816_5_4.peg, 585524.3.peg.407, 585524.3.peg.1349, 585524.3.peg.343, 585524.3.peg.248, 585524.3.peg.480, 585524.3.peg.7, 585524.3.1005_3.peg, 585524.3.689_3.peg, 585524.3.peg.1594, 585524.3.peg.377, 585524.3.peg.250, 585524.3.peg.249, 585524.3.peg.464, 585524.3.peg.1012, 585524.3.peg.795

Subsystem: Cell wall biosynthesis